A KEGG organism pathway
Organism: Camelus dromedarius (Arabian camel) (Eukaryotes > Animals > Mammals > Artiodactyla)
The steps and any description are KEGG's general ones. This genome's genes are matched to them by orthology.

## Reactions
* Succinate + Quinone => Fumarate + Hydroquinone. Quinone + Succinate <=> Hydroquinone + Fumarate (R02164, EC 1.3.5.1). Catalysed by succinate dehydrogenase (ubiquinone) flavoprotein subunit: SDHA (105102189); succinate dehydrogenase (ubiquinone) iron-sulfur subunit: SDHB (105107079); succinate dehydrogenase (ubiquinone) cytochrome b560 subunit: SDHC (105100098); succinate dehydrogenase (ubiquinone) membrane anchor subunit: SDHD (105094129).
* Ubiquinone + NADH + H+ => Ubiquinol + NAD+. Ubiquinone + NADH + H+ + 4 H+ <=> Ubiquinol + NAD+ + 4 H+ (R11945, EC 7.1.1.2). Catalysed by NADH-ubiquinone oxidoreductase chain 1: ND1 (5618953); NADH-ubiquinone oxidoreductase chain 2: ND2 (5618961); NADH-ubiquinone oxidoreductase chain 3: ND3 (5618962); NADH-ubiquinone oxidoreductase chain 4: ND4 (5618958); NADH-ubiquinone oxidoreductase chain 4L: ND4L (5618955); NADH-ubiquinone oxidoreductase chain 5: ND5 (5618957); NADH-ubiquinone oxidoreductase chain 6: ND6 (5618963); NADH dehydrogenase (ubiquinone) Fe-S protein 1: NDUFS1 (105099258); NADH dehydrogenase (ubiquinone) Fe-S protein 2: NDUFS2 (105100106); NADH dehydrogenase (ubiquinone) Fe-S protein 3: NDUFS3 (105106884); NADH dehydrogenase (ubiquinone) Fe-S protein 7: NDUFS7 (105104129); NADH dehydrogenase (ubiquinone) Fe-S protein 8: NDUFS8 (105104408), 116147839, 116147841; NADH dehydrogenase (ubiquinone) flavoprotein 1: NDUFV1 (105104414); NADH dehydrogenase (ubiquinone) flavoprotein 2: NDUFV2 (105086491).
* Ubiquinone + Succinate <=> Ubiquinol + Fumarate (R13223, EC 1.3.5.1). Catalysed by succinate dehydrogenase (ubiquinone) flavoprotein subunit: SDHA; succinate dehydrogenase (ubiquinone) iron-sulfur subunit: SDHB.

## Other genes on the map
* NDUFS4 (105087155): NADH dehydrogenase [ubiquinone] iron-sulfur protein 4, mitochondrial isoform X1 [K03937]
* NDUFS5 (105090973): NADH dehydrogenase [ubiquinone] iron-sulfur protein 5 [K03938]
* NDUFS6 (105102170): NADH dehydrogenase [ubiquinone] iron-sulfur protein 6, mitochondrial [K03939]
* NDUFV3 (105105846): NADH dehydrogenase [ubiquinone] flavoprotein 3, mitochondrial isoform X1 [K03944]
* 105091110: NADH dehydrogenase (ubiquinone) flavoprotein 3 [K03944]
* NDUFA1 (116150922): NADH dehydrogenase [ubiquinone] 1 alpha subcomplex subunit 1 [K03945]
* NDUFA2 (105098104): NADH dehydrogenase [ubiquinone] 1 alpha subcomplex subunit 2 [K03946]
* NDUFA3 (105105514): NADH dehydrogenase [ubiquinone] 1 alpha subcomplex subunit 3 [K03947]
* COXFA4 (105088698): cytochrome c oxidase subunit NDUFA4 [K03948]
* COXFA4L2 (105098308): NADH dehydrogenase [ubiquinone] 1 alpha subcomplex subunit 4-like 2 [K03948]
* NDUFA5 (105085342): NADH dehydrogenase [ubiquinone] 1 alpha subcomplex subunit 5 [K03949]
* NDUFA6 (105091880): NADH dehydrogenase [ubiquinone] 1 alpha subcomplex subunit 6 [K03950]
* NDUFA7 (105087580): NADH dehydrogenase [ubiquinone] 1 alpha subcomplex subunit 7 [K03951]
* NDUFA8 (105104365): NADH dehydrogenase [ubiquinone] 1 alpha subcomplex subunit 8 isoform X2 [K03952]
* NDUFA9 (105091332): NADH dehydrogenase [ubiquinone] 1 alpha subcomplex subunit 9, mitochondrial [K03953]
* NDUFA10 (105105383): NADH dehydrogenase [ubiquinone] 1 alpha subcomplex subunit 10, mitochondrial [K03954]
* NDUFAB1 (105094828): acyl carrier protein, mitochondrial [K03955]
* NDUFA11 (105091762): NADH dehydrogenase [ubiquinone] 1 alpha subcomplex subunit 11 [K03956]
* NDUFA12 (105097420): NADH dehydrogenase [ubiquinone] 1 alpha subcomplex subunit 12 [K11352]
* NDUFA13 (105103723): NADH dehydrogenase [ubiquinone] 1 alpha subcomplex subunit 13 [K11353]
* NDUFB1 (105096144): NADH dehydrogenase [ubiquinone] 1 beta subcomplex subunit 1 [K03957]
* 105096996: NADH dehydrogenase (ubiquinone) 1 beta subcomplex subunit 1 [K03957]
* NDUFB2 (105091662): NADH dehydrogenase [ubiquinone] 1 beta subcomplex subunit 2, mitochondrial [K03958]
* NDUFB3 (105099177): NADH dehydrogenase [ubiquinone] 1 beta subcomplex subunit 3 [K03959]
* NDUFB4 (105090315): NADH dehydrogenase [ubiquinone] 1 beta subcomplex subunit 4 [K03960]
* NDUFB5 (105085920): NADH dehydrogenase [ubiquinone] 1 beta subcomplex subunit 5, mitochondrial [K03961]
* NDUFB6 (105085566): NADH dehydrogenase [ubiquinone] 1 beta subcomplex subunit 6 [K03962]
* NDUFB7 (105105974): NADH dehydrogenase [ubiquinone] 1 beta subcomplex subunit 7 [K03963]
* NDUFB8 (105084324): NADH dehydrogenase [ubiquinone] 1 beta subcomplex subunit 8, mitochondrial [K03964]
* NDUFB9 (105096438): NADH dehydrogenase [ubiquinone] 1 beta subcomplex subunit 9 [K03965]
* NDUFB10 (105099726): NADH dehydrogenase [ubiquinone] 1 beta subcomplex subunit 10 [K03966]
* NDUFB11 (105101950): NADH dehydrogenase [ubiquinone] 1 beta subcomplex subunit 11, mitochondrial [K11351]
* NDUFC1 (105087084): NADH dehydrogenase [ubiquinone] 1 subunit C1, mitochondrial [K03967]
* NDUFC2 (105097534): NADH dehydrogenase [ubiquinone] 1 subunit C2 [K03968]
* 105089357: cytochrome b-c1 complex subunit Rieske, mitochondrial isoform X1 [K00411; EC 7.1.1.8]
* CYTB (5618965): cytochrome b [K00412]
* 105105005: ubiquinol-cytochrome c reductase cytochrome c1 subunit [K00413]
* 105087919: ubiquinol-cytochrome c reductase core subunit 1 [K00414]
* 105092293: ubiquinol-cytochrome c reductase core subunit 2 [K00415]
* 105092921: ubiquinol-cytochrome c reductase subunit 6 [K00416]
* 105090575: ubiquinol-cytochrome c reductase subunit 7 [K00417]
* 105090190: ubiquinol-cytochrome c reductase subunit 8 [K00418]
* 105099458: ubiquinol-cytochrome c reductase subunit 9 [K00419]
* 105106524: ubiquinol-cytochrome c reductase subunit 10 [K00420]
* 105085098: protoheme IX farnesyltransferase, mitochondrial [K02257; EC 2.5.1.141]
* COX3 (5618954): cytochrome c oxidase subunit III [K02262]
* COX1 (5618956): cytochrome c oxidase subunit I [K02256; EC 7.1.1.9]
* COX2 (5618959): cytochrome c oxidase subunit II [K02261]
* 105098909: cytochrome c oxidase subunit 4 [K02263]
* 105100820: cytochrome c oxidase subunit 4 [K02263]
* 105092495: cytochrome c oxidase subunit 4 [K02263]
* 105087250: cytochrome c oxidase subunit 5a [K02264]
* 105092680: cytochrome c oxidase subunit 5b [K02265]
* 105101997: cytochrome c oxidase subunit 6a [K02266]
* 105089718: cytochrome c oxidase subunit 6a [K02266]
* 105088048: cytochrome c oxidase subunit 6b [K02267]
* 105098744: cytochrome c oxidase subunit 6b [K02267]
* 105090541: cytochrome c oxidase subunit 6c [K02268]
* 105088079: cytochrome c oxidase subunit 7a [K02270]
* 105105462: cytochrome c oxidase subunit 7a [K02270]
* COX7A2L (105103545): cytochrome c oxidase subunit 7a [K02270]
* 105096479: cytochrome c oxidase subunit 7b [K02271]
* 105095562: cytochrome c oxidase subunit 7b [K02271]
* 116151966: cytochrome c oxidase subunit 7c [K02272]
* 116152083: cytochrome c oxidase subunit 8 [K02273]
* 105097781: cytochrome c oxidase assembly protein COX11, mitochondrial [K02258]
* COX15 (105084307): cytochrome c oxidase assembly protein COX15 homolog [K02259; EC 1.17.99.9]
* 105090323: cytochrome c oxidase copper chaperone [K02260]
* 105098528: cytochrome c [K08738]
* 105095080: cytochrome c [K08738]
* 105092650: cytochrome c [K08738]
* ATP5F1A (105095183): ATP synthase subunit alpha, mitochondrial [K02132]
* ATP5F1B (105086351): ATP synthase subunit beta, mitochondrial [K02133; EC 7.1.2.2]
* ATP5F1C (105091350): ATP synthase subunit gamma, mitochondrial isoform X1 [K02136]
* ATP5F1D (105104113): ATP synthase subunit delta, mitochondrial [K02134]
* ATP5F1E (116147347): ATP synthase subunit epsilon, mitochondrial [K02135]
* ATP5PO (105089856): ATP synthase subunit O, mitochondrial [K02137]
* ATP6 (5618964): ATP synthase F0 subunit 6 [K02126]
* ATP5PB (105102044): ATP synthase F(0) complex subunit B1, mitochondrial [K02127]
* ATP5MC2 (105094601): ATP synthase F(0) complex subunit C2, mitochondrial [K02128]
* ATP5MC1 (105095776): ATP synthase F(0) complex subunit C1, mitochondrial [K02128]
* ATP5MC3 (105097572): ATP synthase F(0) complex subunit C3, mitochondrial [K02128]
* ATP5PD (105104626): ATP synthase subunit d, mitochondrial [K02138]
* ATP5MF (105099357): ATP synthase subunit f, mitochondrial [K02130]
* ATP5MG (105090204): ATP synthase subunit g, mitochondrial [K02140]
* ATP5PF (105086808): ATP synthase-coupling factor 6, mitochondrial isoform X1 [K02131]
* ATP8 (5618960): ATP synthase F0 subunit 8 [K02125]
* ATP6V1A (105093200): V-type proton ATPase catalytic subunit A [K02145; EC 7.1.2.2]
* ATP6V1B2 (105102893): V-type proton ATPase subunit B, brain isoform [K02147]
* ATP6V1B1 (105102115): V-type proton ATPase subunit B, kidney isoform isoform X1 [K02147]
* ATP6V1C2 (105091247): V-type proton ATPase subunit C 2 isoform X1 [K02148]
* ATP6V1C1 (105090524): V-type proton ATPase subunit C 1 [K02148]
* ATP6V1D (105086175): V-type proton ATPase subunit D [K02149]
* ATP6V1E1 (105100739): V-type proton ATPase subunit E 1 [K02150]
* ATP6V1E2 (105103567): V-type proton ATPase subunit E 2 [K02150]
* ATP6V1F (105085369): V-type proton ATPase subunit F [K02151]
* ATP6V1G2 (105087475): V-type proton ATPase subunit G 2 [K02152]
* ATP6V1G1 (105103772): V-type proton ATPase subunit G 1 [K02152]
* ATP6V1G3 (105090839): V-type proton ATPase subunit G 3 [K02152]
* ATP6V1H (105097066): V-type proton ATPase subunit H isoform X1 [K02144]
* ATP6V0A4 (105091627): V-type proton ATPase 116 kDa subunit a [K02154]
* ATP6V0A2 (105094334): V-type proton ATPase 116 kDa subunit a isoform X1 [K02154]
* TCIRG1 (105104407): V-type proton ATPase 116 kDa subunit a [K02154]
* ATP6V0A1 (105090506): V-type proton ATPase 116 kDa subunit a isoform X1 [K02154]
* ATP6V0C (105099703): V-type proton ATPase 16 kDa proteolipid subunit isoform X1 [K02155]
* ATP6V0B (105090899): V-type proton ATPase 21 kDa proteolipid subunit isoform X1 [K03661]
* ATP6V0D2 (105088499): V-type proton ATPase subunit d 2 [K02146]
* ATP6V0D1 (105088444): V-type proton ATPase subunit d 1 [K02146]
* ATP6V0E2 (105085205): V-type proton ATPase subunit e 2 [K02153]
* ATP6V0E1 (116148456): V-type proton ATPase subunit e 1 [K02153]
* ATP6AP1 (105106493): V-type proton ATPase subunit S1 [K03662]
* ATP4A (105088096): potassium-transporting ATPase alpha chain 1 [K01542; EC 7.2.2.19]
* ATP4B (105091347): potassium-transporting ATPase subunit beta isoform X1 [K01543; EC 7.2.2.19]
* ATP12A (105096383): potassium-transporting ATPase alpha chain 2 [K01544; EC 7.2.2.19]
* PPA2 (105089574): LOW QUALITY PROTEIN: inorganic pyrophosphatase 2, mitochondrial [K01507; EC 3.6.1.1]
* PPA1 (105099873): inorganic pyrophosphatase [K01507; EC 3.6.1.1]
* LHPP (105100293): phospholysine phosphohistidine inorganic pyrophosphate phosphatase isoform X1 [K11725; EC 3.6.1.1, 3.1.3.-]

## Compounds on the reference map, across all species
H2O; ATP; NAD+; NADH; Oxygen; ADP; Orthophosphate; Diphosphate; Succinate; H+; Fumarate; Triphosphate

Name of this pathway: Oxidative phosphorylation - Camelus dromedarius (Arabian camel)
KEGG pathway cdk00190
Class: Metabolism > Energy metabolism

## Modules complete in this genome
* NADH:ubiquinone oxidoreductase, mitochondria (M00142)
* NADH dehydrogenase (ubiquinone) Fe-S protein/flavoprotein complex, mitochondria (M00143)
* NADH dehydrogenase (ubiquinone) 1 alpha subcomplex (M00146)
* NADH dehydrogenase (ubiquinone) 1 beta subcomplex (M00147)
* Succinate dehydrogenase (ubiquinone) (M00148)
* Cytochrome bc1 complex respiratory unit (M00151)
* Cytochrome bc1 complex (M00152)
* Cytochrome c oxidase (M00154)
* V-type ATPase, eukaryotes (M00160)
